A KEGG organism pathway
Organism: Olleya sp. Bg11-27 (Prokaryotes > Bacteria > Bacteroidota > Olleya)
Derived from the reference map by orthology, which does not show that the pathway is active here.

[Reaction sequence 1]
(1) Dimethylallyl diphosphate + Isopentenyl diphosphate => Geranyl diphosphate. Dimethylallyl diphosphate + Isopentenyl diphosphate <=> Diphosphate + Geranyl diphosphate (R01658, EC 2.5.1.1). Catalysed by geranylgeranyl diphosphate synthase, type II: CW732_05270.
(2) Geranyl diphosphate + Isopentenyl diphosphate => trans,trans-Farnesyl diphosphate. Geranyl diphosphate + Isopentenyl diphosphate <=> Diphosphate + trans,trans-Farnesyl diphosphate (R02003, EC 2.5.1.10). Catalysed by geranylgeranyl diphosphate synthase, type II: CW732_05270.
(3) trans,trans-Farnesyl diphosphate + Isopentenyl diphosphate => Geranylgeranyl diphosphate. trans,trans-Farnesyl diphosphate + Isopentenyl diphosphate <=> Diphosphate + Geranylgeranyl diphosphate (R02061, EC 2.5.1.29). Catalysed by geranylgeranyl diphosphate synthase, type II: CW732_05270.

[Reaction sequence 2 (genes listed for only part of it)]
(1) Acetyl-CoA <=> Acetoacetyl-CoA. 2 Acetyl-CoA <=> CoA + Acetoacetyl-CoA (R00238, EC 2.3.1.9). Catalysed by acetyl-CoA C-acetyltransferase: CW732_11850.
(2) Acetoacetyl-CoA + Acetyl-CoA => (S)-3-Hydroxy-3-methylglutaryl-CoA. Reaction R01978. No gene is listed for this step.
(3) (S)-3-Hydroxy-3-methylglutaryl-CoA => (R)-Mevalonate. (R)-Mevalonate + CoA + 2 NADP+ <=> (S)-3-Hydroxy-3-methylglutaryl-CoA + 2 NADPH + 2 H+ (R02082, EC 1.1.1.34). Catalysed by hydroxymethylglutaryl-CoA reductase (NADPH): CW732_06015.
(4) (R)-Mevalonate => (R)-5-Phosphomevalonate. ATP + (R)-Mevalonate <=> ADP + (R)-5-Phosphomevalonate (R02245, EC 2.7.1.36). Catalysed by mevalonate kinase: CW732_06455.
(5) (R)-5-Phosphomevalonate => (R)-5-Diphosphomevalonate. Reaction R03245. No gene is listed for this step.
(6) (R)-5-Diphosphomevalonate => Isopentenyl diphosphate. ATP + (R)-5-Diphosphomevalonate <=> ADP + Orthophosphate + Isopentenyl diphosphate + CO2 (R01121, EC 4.1.1.33). Catalysed by diphosphomevalonate decarboxylase: CW732_06450.
(7) Isopentenyl diphosphate <=> Dimethylallyl diphosphate (R01123, EC 5.3.3.2). Catalysed by isopentenyl-diphosphate Delta-isomerase: CW732_07715, CW732_14435.

[Further reactions]
(S)-3-Hydroxy-3-methylglutaryl-CoA <=> (R)-Mevalonate. (R)-Mevalonate + CoA + 2 NAD+ <=> (S)-3-Hydroxy-3-methylglutaryl-CoA + 2 NADH + 2 H+ (R02081, EC 1.1.1.88). Catalysed by hydroxymethylglutaryl-CoA reductase: CW732_05760.
D-Glyceraldehyde 3-phosphate + Pyruvate <=> 1-Deoxy-D-xylulose 5-phosphate. Pyruvate + D-Glyceraldehyde 3-phosphate <=> 1-Deoxy-D-xylulose 5-phosphate + CO2 (R05636, EC 2.2.1.7). Catalysed by 1-deoxy-D-xylulose-5-phosphate synthase: dxs (CW732_05215).
trans,trans-Farnesyl diphosphate => di-trans,poly-cis-Undecaprenyl diphosphate. trans,trans-Farnesyl diphosphate + 8 Isopentenyl diphosphate <=> di-trans,poly-cis-Undecaprenyl diphosphate + 8 Diphosphate (R06447, EC 2.5.1.31). Catalysed by undecaprenyl diphosphate synthase: CW732_00480.
trans,trans-Farnesyl diphosphate => all-trans-Octaprenyl diphosphate. trans,trans-Farnesyl diphosphate + 5 Isopentenyl diphosphate <=> all-trans-Octaprenyl diphosphate + 5 Diphosphate (R09248, EC 2.5.1.90). Catalysed by octaprenyl-diphosphate synthase: CW732_06335.
S-Farnesyl protein => Protein C-terminal S-farnesyl-L-cysteine. S-Farnesyl protein + H2O <=> Protein C-terminal S-farnesyl-L-cysteine + Peptide (R09845, EC 3.4.24.84). Catalysed by STE24 endopeptidase: CW732_17295.

The pathway described above: Terpenoid backbone biosynthesis - Olleya sp. Bg11-27
KEGG pathway oll00900
Class: Metabolism > Metabolism of terpenoids and polyketides

[Modules complete in this genome]
C10-C20 isoprenoid biosynthesis, bacteria (M00364)
